EMBL GEMs Spiroplasma mirum ATCC 29335 SMCA: Reactions with no subsystem
Organism: Spiroplasma mirum ATCC 29335 SMCA
5 reactions and 1 gene.

1. L-alanine dehydrogenase, EC 1.4.1.1
   H+ + NADH + Ammonium + Pyruvate → L-Alanine + H2O + NAD+  (cytosol)

2. Biomass reaction
   0.000215957 10-Formyltetrahydrofolate + 0.497466 L-Alanine + 0.000215957 S-Adenosyl-L-methionine + 0.286451 L-Arginine + 0.233442 L-Asparagine + 0.233442 L-Aspartate + 52.4155 ATP + 0.00504062 Calcium + 0.00504062 Chloride + 0.000557809 CoA + 9.68419e-05 Co2+ + 0.129292 CTP + 0.000686609 Cu2+ + 0.0886878 L-Cysteine + 0.0253397 DATP + 0.0261638 DCTP + 0.0261638 DGTP + 0.0253397 DTTP + 0.000215957 FAD + 0.00650293 Fe2+ + 0.00756142 Fe3+ + 0.254849 L-Glutamine + 0.254849 L-Glutamate + 0.59329 Glycine + 0.208303 GTP + 47.0666 H2O + 0.0917461 L-Histidine + 0.281354 L-Isoleucine + 0.189029 Potassium + 0.436303 L-Leucine + 0.332324 L-Lysine + 0.148832 L-Methionine + 0.00840103 Magnesium + 0.000215957 5,10-Methylenetetrahydrofolate + 0.000669178 Mn2+ + 9.68419e-05 Menaquinol 8 + 0.00177318 NAD+ + 0.000432883 NADP+ + 0.179414 L-Phenylalanine + 0.214074 L-Proline + 0.000215957 Pyridoxal 5'-phosphate + 0.000215957 Riboflavin + 0.208977 L-Serine + 0.004201 Sulfate + 0.000215957 5,6,7,8-Tetrahydrofolate + 0.000215957 Thiamine diphosphate + 0.245675 L-Threonine + 0.0550478 L-Tryptophan + 0.133541 L-Tyrosine + 0.0968419 Undecaprenyl-diphospho-N-acetylmuramoyl-(N-acetylglucosamine)-L-ala-D-glu-meso-2,6-diaminopimeloyl-D-ala-D-ala + 0.139553 UTP + 0.409798 L-Valine + 0.000330231 Zinc → 52.2462 ADP + 52.2462 H+ + 52.242 Phosphate + 0.749462 Diphosphate  (cytosol)

3. LL-diaminopimelate aminotransferase, EC 2.6.1.83
   LL-2,6-Diaminoheptanedioate + 2-Oxoglutarate → L-Glutamate + H+ + H2O + 2,3,4,5-Tetrahydrodipicolinate  (cytosol)

4. NAD(P)H-flavin oxidoreductase, EC 1.5.1.39
   Reduced FMN + NADP+ → FMN + H+ + NADPH  (cytosol)

5. Phosphoglycerate mutase, EC 5.4.2.12
   3-Phospho-D-glycerate ⇌ D-Glycerate 2-phosphate  (cytosol)
   Genes: WP_025317635.1